A KEGG organism pathway
Organism: Syntrophothermus lipocalidus (Prokaryotes > Bacteria > Clostridia > Syntrophothermus)
The steps and any description are KEGG's general ones. This genome's genes are matched to them by orthology.

[Reaction sequence 1]
Step 1: L-Valine <=> 3-Methyl-2-oxobutanoic acid. L-Valine + 2-Oxoglutarate <=> 3-Methyl-2-oxobutanoic acid + L-Glutamate (R01214, EC 2.6.1.42). Catalysed by branched-chain amino acid aminotransferase: Slip_2164.
Step 2: 3-Methyl-2-oxobutanoic acid => 2-Dehydropantoate. 5,10-Methylenetetrahydrofolate + 3-Methyl-2-oxobutanoic acid + H2O <=> Tetrahydrofolate + 2-Dehydropantoate (R01226, EC 2.1.2.11). Catalysed by 3-methyl-2-oxobutanoate hydroxymethyltransferase: Slip_0136.
Step 3: 2-Dehydropantoate <=> (R)-Pantoate. (R)-Pantoate + NADP+ <=> 2-Dehydropantoate + NADPH + H+ (R02472, EC 1.1.1.169). Catalysed by 2-dehydropantoate 2-reductase: Slip_0442.
Step 4: New starting compound: L-Aspartate => beta-Alanine. L-Aspartate <=> beta-Alanine + CO2 (R00489, EC 4.1.1.11). Catalysed by aspartate 1-decarboxylase: Slip_0138.
Step 5: (R)-Pantoate + beta-Alanine => Pantothenate. ATP + (R)-Pantoate + beta-Alanine <=> AMP + Diphosphate + Pantothenate (R02473, EC 6.3.2.1). Catalysed by pantoate--beta-alanine ligase: Slip_0137.

[Reaction sequence 2]
Step 1: Pantothenate => D-4'-Phosphopantothenate. ATP + Pantothenate <=> ADP + D-4'-Phosphopantothenate (R03018, EC 2.7.1.33). Catalysed by type III pantothenate kinase: Slip_0144.
Step 2: D-4'-Phosphopantothenate => (R)-4'-Phosphopantothenoyl-L-cysteine. CTP + D-4'-Phosphopantothenate + L-Cysteine <=> CMP + Diphosphate + (R)-4'-Phosphopantothenoyl-L-cysteine (R04231, EC 6.3.2.5). Catalysed by phosphopantothenoylcysteine decarboxylase / phosphopantothenate---cysteine ligase: Slip_0856.
Step 3: (R)-4'-Phosphopantothenoyl-L-cysteine => Pantetheine 4'-phosphate. (R)-4'-Phosphopantothenoyl-L-cysteine <=> Pantetheine 4'-phosphate + CO2 (R03269, EC 4.1.1.36). Catalysed by phosphopantothenoylcysteine decarboxylase / phosphopantothenate---cysteine ligase: Slip_0856.
Step 4: Pantetheine 4'-phosphate <=> Dephospho-CoA. ATP + Pantetheine 4'-phosphate <=> Diphosphate + Dephospho-CoA (R03035, EC 2.7.7.3). Catalysed by pantetheine-phosphate adenylyltransferase: Slip_1414.
Step 5: Dephospho-CoA => CoA. ATP + Dephospho-CoA <=> ADP + CoA (R00130, EC 2.7.1.24). Catalysed by dephospho-CoA kinase: Slip_1692.

[Further reactions]
  Pantetheine 4'-phosphate <=> Dephospho-CoA. Dephospho-CoA + H2O <=> Pantetheine 4'-phosphate + AMP (R03036, EC 3.6.1.9). Catalysed by nucleoside triphosphate diphosphatase: Slip_0111.
  CoA + Apo-[acyl-carrier protein] => Acyl-carrier protein + Adenosine 3',5'-bisphosphate. CoA + Apo-[acyl-carrier protein] <=> Adenosine 3',5'-bisphosphate + Acyl-carrier protein (R01625, EC 2.7.8.7). Catalysed by holo-[acyl-carrier protein] synthase: Slip_1787.
  Pyruvate => (S)-2-Acetolactate. (S)-2-Acetolactate + CO2 <=> 2 Pyruvate (R00226, EC 2.2.1.6). Catalysed by acetolactate synthase I/II/III large subunit: Slip_2162; acetolactate synthase I/III small subunit: Slip_2161.
  (S)-2-Acetolactate => (R)-2,3-Dihydroxy-3-methylbutanoate. (R)-2,3-Dihydroxy-3-methylbutanoate + NADP+ <=> (S)-2-Acetolactate + NADPH + H+ (R04439, EC 1.1.1.86). Catalysed by ketol-acid reductoisomerase: Slip_2160.
  (R)-2,3-Dihydroxy-3-methylbutanoate => 3-Methyl-2-oxobutanoic acid. (R)-2,3-Dihydroxy-3-methylbutanoate <=> 3-Methyl-2-oxobutanoic acid + H2O (R04441, EC 4.2.1.9). Catalysed by dihydroxy-acid dehydratase: Slip_2163.
  Pantetheine => Pantetheine 4'-phosphate. ATP + Pantetheine <=> ADP + Pantetheine 4'-phosphate (R02971, EC 2.7.1.33). Catalysed by type III pantothenate kinase: Slip_0144.
  N-((R)-Pantothenoyl)-L-cysteine => (R)-4'-Phosphopantothenoyl-L-cysteine. ATP + N-((R)-Pantothenoyl)-L-cysteine <=> ADP + (R)-4'-Phosphopantothenoyl-L-cysteine (R04391, EC 2.7.1.33). Catalysed by type III pantothenate kinase: Slip_0144.

Name of this pathway: Pantothenate and CoA biosynthesis - Syntrophothermus lipocalidus
KEGG pathway slp00770
Class: Metabolism > Metabolism of cofactors and vitamins

[Modules complete in this genome]
  Valine/isoleucine biosynthesis, pyruvate => valine / 2-oxobutanoate => isoleucine (M00019)
  Pantothenate biosynthesis, valine/L-aspartate => pantothenate (M00119)
  Coenzyme A biosynthesis, pantothenate => CoA (M00120)
